RNA degradation - Corynebacterium silvaticum
KEGG pathway csil03018
Organism: Corynebacterium silvaticum (Prokaryotes > Bacteria > Actinomycetota > Corynebacterium)
Derived from the reference map by orthology, which does not show that the pathway is active here.
Class: Genetic Information Processing > Folding, sorting and degradation

Genes
* CBE74_09070: ribonuclease E [K08300; EC 3.1.26.12]
* CBE74_04375: phosphopyruvate hydratase [K01689; EC 4.2.1.11]
* CBE74_07400: polyribonucleotide nucleotidyltransferase [K00962; EC 2.7.7.8]
* CBE74_04950: ATP-dependent RNA helicase [K05592; EC 5.6.2.7]
* CBE74_05085: transcription termination factor Rho [K03628]
* CBE74_07380: ribonuclease J [K12574; EC 3.1.-.-]
* CBE74_10855: molecular chaperone DnaK [K04043]
* CBE74_02580: chaperonin GroL [K04077; EC 5.6.1.7]
* CBE74_10355: chaperonin GroL [K04077; EC 5.6.1.7]
* CBE74_04235: polyphosphate kinase 2 [K22468; EC 2.7.4.34]
* CBE74_10335: polyphosphate kinase 2 [K22468; EC 2.7.4.34]
* CBE74_11890: CCA tRNA nucleotidyltransferase [K00974; EC 2.7.7.72, 3.1.3.-, 3.1.4.-]
